MapMan bin: Cell cycle organisation > organelle division > plastid division > peptidoglycan system > peptidoglycan cross-linking > bifunctional transglycosylase and transpeptidase (PBP)
Species: Magnolia biondii
Database: MapMan bin assignment (PLAZA 5.0)
Identifier: 13.6.1.8.4.1
Parent bin: Cell cycle organisation > organelle division > plastid division > peptidoglycan system > peptidoglycan cross-linking

Genes assigned to this bin (2):
- MBI03_g26564_MAGBIO
- MBI03_g05982_MAGBIO
